One subsystem of Gut microbiome atlas model msp_1478, a genome-scale metabolic model of unclassified Lachnospiraceae (metagenomic species pangenome msp_1478): 28 reactions.
The model file names no subsystems; reactions are grouped by the subsystem or pathway that their identifiers have in BiGG, VMH, KEGG or MetaCyc, so a group may be only a fragment of its pathway.

1. L-Cystine Lysteine-lyase (deaminating), EC 4.4.1.1, 4.4.1.8
   H2O + L-Cystine <=> NH3 + Pyruvate + Thiocysteine  (cytosol)

2. L-methionine:oxidized-thioredoxin S-oxidoreductase, EC 1.8.4.13, 1.8.4.14
   L-Methionine S-oxide + trdrd => H2O + L-Methionine + trdox  (cytosol)

3. ATP:L-methione S-adenosyltransferase, EC 2.5.1.6
   H2O + ATP + L-Methionine <=> Phosphate + PPi + S-Adenosyl-L-methionine  (cytosol)

4. S-Adenosyl-L-methionine carboxy-lyase, EC 4.1.1.50
   S-Adenosyl-L-methionine + H+ => CO2 + S-Adenosylmethioninamine  (cytosol)

5. S-Adenosylmethioninamine:putrescine 3-aminopropyltransferase, EC 2.5.1.16
   Putrescine + S-Adenosylmethioninamine => H+ + 5-Methylthioadenosine + Spermidine  (cytosol)

6. Methylthioadenosine methylthioribohydrolase, EC 3.2.2.16, 3.2.2.9
   H2O + 5-Methylthioadenosine <=> Adenine + 5-Methylthio-D-ribose  (cytosol)

7. S-Adenosyl-L-homocysteine homocysteinylribohydrolase, EC 3.2.2.9
   H2O + S-Adenosyl-homocysteine <=> Adenine + S-Ribosylhomocysteine  (cytosol)

8. 5'-Methylthioadenosine:orthophosphate, EC 2.4.2.28
   Phosphate + H+ + 5-Methylthioadenosine <=> Adenine + methylthioribose-1-phosphate  (cytosol)

9. 5-Methylthio-5-deoxy-D-ribose-1-phosphate ketol-isomerase, EC 5.3.1.23
   methylthioribose-1-phosphate <=> methylthioribulose-1-phosphate  (cytosol)

10. S-Methyl-5-thio-D-ribulose-1-phosphate hydro-lyase, EC 4.2.1.109
   methylthioribulose-1-phosphate => H2O + 2,3-diketo5-methylthio-1-phosphopentane  (cytosol)

11. 2,3-diketo-5-methylthiopentyl-1-phosphate enolase, EC 3.1.3.77
   2,3-diketo5-methylthio-1-phosphopentane <=> H+ + 2-Hydroxy-3-keto-5-methylthiopentenyl-1-phosphate  (cytosol)

12. 2-hydroxy-3-keto-5-methylthiopentenyl-1-phosphate phophatase, EC 3.1.3.77
   H2O + 2-Hydroxy-3-keto-5-methylthiopentenyl-1-phosphate => Phosphate + H+ + 1,2-dihydroxy-3-keto-5-methylthiopentene  (cytosol)

13. 1,2-dihydroxy-5-(methylthio)pent-1-en-3-one:oxygen oxidoreductase, EC 1.13.11.54
   O2 + 1,2-dihydroxy-3-keto-5-methylthiopentene => Formate + H+ + 4-methylthio 2-oxobutyrate  (cytosol)

14. 2-keto-4-methylthiobutyrate transamination, EC 2.6.1.5, 2.6.1.57
   L-Glutamate + 4-methylthio 2-oxobutyrate <=> 2-Oxoglutarate + L-Methionine  (cytosol)

15. L-Cysteine:2-oxoglutarate aminotransferase, EC 2.6.1.3, 2.6.1.1
   2-Oxoglutarate + L-Cysteine <=> L-Glutamate + Mercaptopyruvate  (cytosol)

16. L-Cysteate:2-oxoglutarate aminotransferase, EC 2.6.1.1
   2-Oxoglutarate + L-Cysteate <=> L-Glutamate + 3-Sulfopyruvate  (cytosol)

17. 3-Sulfino-L-alanine:2-oxoglutarate aminotransferase, EC 2.6.1.1
   L-Glutamate + 3-Sulfinopyruvate => 2-Oxoglutarate + 3-Sulfinoalanine  (cytosol)

18. 3-Mercaptolactate:NAD+ oxidoreductase, EC 1.1.1.27
   NADH + H+ + Mercaptopyruvate => NAD + 3-Mercaptolactate  (cytosol)

19. 3-Mercaptopyruvate:cyanide sulfurtransferase, EC 2.8.1.2
   Sulfite + Mercaptopyruvate => Pyruvate + H+ + H2S2O3  (cytosol)

20. O-Acetyl-L-homoserine acetate-lyase (adding methanethiol), EC 2.5.1.49
   H2S2O3 + O-Acetyl-L-homoserine + trdrd => Acetate + Sulfite + Homocysteine + trdox  (cytosol)

21. 5-Methyltetrahydrofolate:L-homocysteine S-methyltransferase, EC 2.1.1.13, 2.1.1.14
   5-Methyltetrahydrofolate + Homocysteine => L-Methionine + Tetrahydrofolate  (cytosol)

22. 5-Methyltetrahydropteroyltri-L-glutamate:L-homocysteine, EC 2.1.1.14
   5-Methyltetrahydropteroyltri-L-glutamate + Homocysteine => L-Methionine + Tetrahydropteroyltri-L-glutamate  (cytosol)

23. S-Adenosyl-L-methionine:DNA (cytosine-5-)-methyltransferase, EC 2.1.1.37
   S-Adenosyl-L-methionine + DNA cytosine => S-Adenosyl-homocysteine + H+ + DNA 5-methylcytosine  (cytosol)

24. L-cysteate bisulfite-lyase (deaminating), EC 4.4.1.25
   H2O + L-Cysteate => NH3 + Pyruvate + Sulfite  (cytosol)

25. L-Cysteine L-homocysteine-lyase (deaminating), EC 4.1.99.1, 4.4.1.1, 4.4.1.8
   H2O + L-Cysteine => NH3 + Pyruvate + H2S  (cytosol)

26. O3-Acetyl-L-serine acetate-lyase (adding hydrogen sulfide), EC 2.5.1.47, 2.5.1.65, 4.2.99.8
   H2S + O-Acetyl-L-serine => Acetate + H+ + L-Cysteine  (cytosol)

27. L-Cysteine:oxygen oxidoreductase, EC 1.13.11.20
   O2 + L-Cysteine => H+ + 3-Sulfinoalanine  (cytosol)

28. O-Acetyl-L-homoserine acetate-lyase (adding methanethiol), EC 2.5.1.49, 4.2.99.8, 4.2.99.10
   H2S + O-Acetyl-L-homoserine => Acetate + H+ + Homocysteine  (cytosol)

Subsystem: Cysteine and methionine metabolism